Organism: Neotamlana nanhaiensis. Proteins placed by automatic annotation (unreviewed entries).

Sub-pathway: 2-oxobutanoate from L-threonine
Step 1 of 1: threonine ammonia-lyase (EC 4.3.1.19). Genes: ilvA (PK35_09880, A0A0D7W085)
  L-threonine = 2-oxobutanoate + NH4(+) [RHEA:22108]

Sub-pathway: L-isoleucine from 2-oxobutanoate
Step 1 of 4: acetolactate synthase (EC 2.2.1.6). Genes: PK35_09870 (A0A0D7W0E4), PK35_09865 (A0A0D7W1C6)
  2 pyruvate + H(+) = (2S)-2-acetolactate + CO2 [RHEA:25249]
Step 2 of 4: ketol-acid reductoisomerase (NADP(+)) (EC 1.1.1.86); ketol-acid reductoisomerase [NAD(P)(+)] (EC 1.1.1.383). Genes: ilvC (PK35_09875, A0A0D7W044)
  (2R)-2,3-dihydroxy-3-methylbutanoate + NADP(+) = (2S)-2-acetolactate + NADPH + H(+) [RHEA:22068]
  (2R,3R)-2,3-dihydroxy-3-methylpentanoate + NADP(+) = (S)-2-ethyl-2-hydroxy-3-oxobutanoate + NADPH + H(+) [RHEA:13493]
Step 3 of 4: dihydroxy-acid dehydratase (EC 4.2.1.9). Genes: ilvD (PK35_09860, A0A0D7W3S0)
  (2R)-2,3-dihydroxy-3-methylbutanoate = 3-methyl-2-oxobutanoate + H2O [RHEA:24809]
  (2R,3R)-2,3-dihydroxy-3-methylpentanoate = (S)-3-methyl-2-oxopentanoate + H2O [RHEA:27694]
Step 4 of 4: branched-chain-amino-acid transaminase (EC 2.6.1.42). Genes: PK35_00875 (A0A0D7W5T9)
  L-isoleucine + 2-oxoglutarate = (S)-3-methyl-2-oxopentanoate + L-glutamate [RHEA:24801]
  L-valine + 2-oxoglutarate = 3-methyl-2-oxobutanoate + L-glutamate [RHEA:24813]
  L-leucine + 2-oxoglutarate = 4-methyl-2-oxopentanoate + L-glutamate [RHEA:18321]

Pathway: L-isoleucine biosynthesis (amino-acid biosynthesis) in Neotamlana nanhaiensis.
